Menaquinone biosynthesis in Haloarcula amylolytica JCM 13557

Class: Quinol/quinone metabolism. Proteins placed by automatic annotation (unreviewed entries).

Sub-pathway: menaquinol from 1,4-dihydroxy-2-naphthoate
Step 1 of 2: 1,4-dihydroxy-2-naphthoate polyprenyltransferase (EC 2.5.1.74). Genes: menA (C442_07686, M0KNY0)
  an all-trans-polyprenyl diphosphate + 1,4-dihydroxy-2-naphthoate + H(+) = a 2-demethylmenaquinol + CO2 + diphosphate [RHEA:26478]

Not placed at a step:
Member: o-succinylbenzoate synthase (EC 4.2.1.113). Genes: menC (C442_07691, M0KNE0)
  (1R,6R)-6-hydroxy-2-succinyl-cyclohexa-2,4-diene-1-carboxylate = 2-succinylbenzoate + H2O [RHEA:10196]
Member: 2-succinyl-5-enolpyruvyl-6-hydroxy-3-cyclohexene-1-carboxylic-acid synthase (EC 2.2.1.9). Genes: menD (C442_07726, M0KRR6)
  isochorismate + 2-oxoglutarate + H(+) = 5-enolpyruvoyl-6-hydroxy-2-succinyl-cyclohex-3-ene-1-carboxylate + CO2 [RHEA:25593]
Member: 1,4-dihydroxy-2-naphthoyl-CoA synthase (EC 4.1.3.36). Genes: menB (C442_07711, M0KNY5)
  2-succinylbenzoyl-CoA + H(+) = 1,4-dihydroxy-2-naphthoyl-CoA + H2O [RHEA:26562]
